Organism: Acetoanaerobium noterae. Proteins placed by automatic annotation (unreviewed entries).

Sub-pathway: carbamoyl phosphate from L-arginine
Step 1 of 2: arginine deiminase (EC 3.5.3.6). Genes: arcA (SAMN02745120_1479, A0A1T5BAH0)
  L-arginine + H2O = L-citrulline + NH4(+) [RHEA:19597]

Pathway: L-arginine degradation via ADI pathway (amino-acid degradation) in Acetoanaerobium noterae.
